L-cysteine biosynthesis in Sphingomonas horti

Class: Amino-acid biosynthesis. Proteins placed by automatic annotation (unreviewed entries).

Sub-pathway: L-cysteine from L-serine
Step 2 of 2: cysteine synthase (EC 2.5.1.47). Genes: cysK (GON01_09620, A0A6I4J4R3)
  O-acetyl-L-serine + hydrogen sulfide = L-cysteine + acetate [RHEA:14829]
